Nicotinate and nicotinamide metabolism - Corynebacterium mustelae
KEGG pathway cmv00760
Organism: Corynebacterium mustelae (Prokaryotes > Bacteria > Actinomycetota > Corynebacterium)
Projected from a reference pathway through KEGG orthologs, so not all of it need apply to this organism.
Class: Metabolism > Metabolism of cofactors and vitamins

[Reactions]
  Nicotinate D-ribonucleotide <=> Deamino-NAD+. ATP + Nicotinate D-ribonucleotide <=> Diphosphate + Deamino-NAD+ (R03005, EC 2.7.7.1, 2.7.7.18). Catalysed by nicotinate-nucleotide adenylyltransferase: nadD (CMUST_12050); HTH-type transcriptional regulator, transcriptional repressor of NAD biosynthesis genes: CMUST_02780.
  Deamino-NAD+ => NAD+. ATP + Deamino-NAD+ + Ammonia <=> AMP + Diphosphate + NAD+ (R00189, EC 6.3.1.5). Catalysed by NAD+ synthase: nadE (CMUST_12600).
  Succinate semialdehyde => Succinate. Succinate semialdehyde + NAD+ + H2O <=> Succinate + NADH + H+ (R00713, EC 1.2.1.16). Catalysed by succinate-semialdehyde dehydrogenase / glutarate-semialdehyde dehydrogenase: gabD2 (CMUST_01575), gapD (CMUST_11920).
  Succinate semialdehyde => Succinate. Succinate semialdehyde + NADP+ + H2O <=> Succinate + NADPH + H+ (R00714, EC 1.2.1.16, 1.2.1.79). Catalysed by succinate-semialdehyde dehydrogenase / glutarate-semialdehyde dehydrogenase: gabD2, gapD.
  Nicotinate D-ribonucleotide <=> Nicotinate. Nicotinate D-ribonucleotide + Diphosphate + ADP + Orthophosphate <=> Nicotinate + 5-Phospho-alpha-D-ribose 1-diphosphate + ATP + H2O + H+ (R01724, EC 6.3.4.21). Catalysed by nicotinate phosphoribosyltransferase: pncB1 (CMUST_12535).
  Deamino-NAD+ => Nicotinate D-ribonucleotide. Deamino-NAD+ + H2O <=> AMP + Nicotinate D-ribonucleotide (R03004, EC 3.6.1.22). Catalysed by NAD+ diphosphatase: CMUST_04040.
  Nicotinamide => Nicotinate. Nicotinamide + H2O <=> Nicotinate + Ammonia (R01268, EC 3.5.1.19). Catalysed by nicotinamidase/pyrazinamidase: CMUST_12330.
  NAD+ => Nicotinamide D-ribonucleotide. NAD+ + H2O <=> AMP + Nicotinamide D-ribonucleotide (R00103, EC 3.6.1.22). Catalysed by NAD+ diphosphatase: CMUST_04040.
  Nicotinamide D-ribonucleotide <=> NAD+. ATP + Nicotinamide D-ribonucleotide <=> Diphosphate + NAD+ (R00137, EC 2.7.7.1, 2.7.7.18). Catalysed by nicotinate-nucleotide adenylyltransferase: nadD; HTH-type transcriptional regulator, transcriptional repressor of NAD biosynthesis genes: CMUST_02780.
  NAD+ => NADP+. ATP + NAD+ <=> ADP + NADP+ (R00104, EC 2.7.1.23). Catalysed by NAD+ kinase: ppnK (CMUST_07690).
  NAD+ => Nicotinamide. NAD+ + Histone N6-acetyl-L-lysine + H2O <=> Nicotinamide + Histone-L-lysine + O-Acetyl-ADP-ribose + H+ (R10633, EC 2.3.1.286). Catalysed by NAD-dependent protein deacetylase/lipoamidase: CMUST_00455.
  NAD+ => Nicotinamide. NAD+ + Protein N6-acetyl-L-lysine + H2O <=> Nicotinamide + Protein lysine + O-Acetyl-ADP-ribose + H+ (R10634, EC 2.3.1.286). Catalysed by NAD-dependent protein deacetylase/lipoamidase: CMUST_00455.
  Nicotinamide D-ribonucleotide => Nicotinate D-ribonucleotide. Nicotinamide D-ribonucleotide + H2O <=> Nicotinate D-ribonucleotide + Ammonia (R02322, EC 3.5.1.42). Catalysed by nicotinamide-nucleotide amidase: CMUST_09175.
  Nicotinamide-beta-riboside => Nicotinamide D-ribonucleotide. ATP + Nicotinamide-beta-riboside <=> ADP + Nicotinamide D-ribonucleotide (R02324, EC 2.7.1.22). Catalysed by HTH-type transcriptional regulator, transcriptional repressor of NAD biosynthesis genes: CMUST_02780.
